# Butanoate metabolism - Skermania pinensis
KEGG pathway spin00650
Organism: Skermania pinensis (Prokaryotes > Bacteria > Actinomycetota > Skermania)
Genes are placed on KEGG's reference pathway by orthology. The organism may not use every step.
Class: Metabolism > Carbohydrate metabolism

[GABA (gamma-Aminobutyrate) shunt (module M00027, partly present)]
Step 1: L-Glutamate => 4-Aminobutanoate. L-Glutamate <=> 4-Aminobutanoate + CO2 (R00261, EC 4.1.1.15). Catalysed by glutamate decarboxylase: KV203_11760.
Step 2: 4-Aminobutanoate <=> Succinate semialdehyde. Reaction R01648 or R10178. No gene is listed for this step.
Step 3: Succinate semialdehyde => Succinate. Succinate semialdehyde + NAD+ + H2O <=> Succinate + NADH + H+ (R00713, EC 1.2.1.16). Catalysed by succinate-semialdehyde dehydrogenase / glutarate-semialdehyde dehydrogenase: KV203_00395, KV203_09955, KV203_15435. Alternatively: Succinate semialdehyde + NADP+ + H2O <=> Succinate + NADPH + H+ (R00714, EC 1.2.1.16, 1.2.1.79). Catalysed by succinate-semialdehyde dehydrogenase / glutarate-semialdehyde dehydrogenase: KV203_00395, KV203_09955, KV203_15435.

[Ketone body biosynthesis, acetyl-CoA => acetoacetate/3-hydroxybutyrate/acetone (module M00088, partly present)]
Step 1: Acetyl-CoA <=> Acetoacetyl-CoA. 2 Acetyl-CoA <=> CoA + Acetoacetyl-CoA (R00238, EC 2.3.1.9). Catalysed by acetyl-CoA C-acetyltransferase: KV203_01445, KV203_05110, KV203_05355, KV203_08540, KV203_13555, KV203_13720, KV203_13915, KV203_14090, bktB (KV203_15385), KV203_17175, KV203_17195, KV203_17280, KV203_18225, KV203_18755, KV203_19200.
Step 2: Acetoacetyl-CoA + Acetyl-CoA => (S)-3-Hydroxy-3-methylglutaryl-CoA. (S)-3-Hydroxy-3-methylglutaryl-CoA + CoA <=> Acetyl-CoA + H2O + Acetoacetyl-CoA (R01978, EC 2.3.3.10). Catalysed by hydroxymethylglutaryl-CoA synthase: KV203_08535.
Step 3: (S)-3-Hydroxy-3-methylglutaryl-CoA => Acetoacetate + Acetyl-CoA. (S)-3-Hydroxy-3-methylglutaryl-CoA <=> Acetyl-CoA + Acetoacetate (R01360, EC 4.1.3.4). Catalysed by hydroxymethylglutaryl-CoA lyase: KV203_02780.
Step 4: Acetoacetate <=> (R)-3-Hydroxybutanoate. Reaction R01361. No gene is listed for this step.
Step 5: From the product of step 3: Acetoacetate => Acetone. Reaction R01366. No gene is listed for this step.

[Further reactions]
  Acetoacetate => Acetoacetyl-CoA. ATP + Acetoacetate + CoA <=> AMP + Diphosphate + Acetoacetyl-CoA (R01357, EC 6.2.1.16). Catalysed by acetoacetyl-CoA synthetase: KV203_03750.
  Succinate <=> Fumarate. Quinone + Succinate <=> Hydroquinone + Fumarate (R02164, EC 1.3.5.1). Catalysed by succinate dehydrogenase flavoprotein subunit: sdhA (KV203_16095), KV203_18235; succinate dehydrogenase iron-sulfur subunit: KV203_16100, KV203_18240; succinate dehydrogenase cytochrome b subunit: sdhC (KV203_16085); succinate dehydrogenase membrane anchor subunit: KV203_16090.
  Pyruvate => (S)-2-Acetolactate. (S)-2-Acetolactate + CO2 <=> 2 Pyruvate (R00226, EC 2.2.1.6). Catalysed by acetolactate synthase I/II/III large subunit: KV203_08210, KV203_12460; acetolactate synthase I/III small subunit: ilvN (KV203_12455).
  Butanal => Butanoyl-CoA. Butanal + CoA + NAD+ <=> Butanoyl-CoA + NADH + H+ (R01172, EC 1.2.1.10). Catalysed by acetaldehyde dehydrogenase: KV203_17390, KV203_17520.
  Crotonoyl-CoA <=> (S)-3-Hydroxybutanoyl-CoA. (S)-3-Hydroxybutanoyl-CoA <=> Crotonoyl-CoA + H2O (R03026, EC 4.2.1.17). Catalysed by enoyl-CoA hydratase: KV203_04795, KV203_12640; 3-hydroxyacyl-CoA dehydrogenase / enoyl-CoA hydratase / 3-hydroxybutyryl-CoA epimerase: KV203_01450.
  (S)-3-Hydroxybutanoyl-CoA <=> Acetoacetyl-CoA. (S)-3-Hydroxybutanoyl-CoA + NAD+ <=> Acetoacetyl-CoA + NADH + H+ (R01975, EC 1.1.1.35). Catalysed by 3-hydroxyacyl-CoA dehydrogenase / enoyl-CoA hydratase / 3-hydroxybutyryl-CoA epimerase: KV203_01450.
  (S)-3-Hydroxybutanoyl-CoA <=> Acetoacetyl-CoA. (S)-3-Hydroxybutanoyl-CoA + NADP+ <=> Acetoacetyl-CoA + NADPH + H+ (R01976, EC 1.1.1.157). Catalysed by 3-hydroxybutyryl-CoA dehydrogenase: KV203_02455.
  (S)-3-Hydroxybutanoyl-CoA <=> (R)-3-Hydroxybutanoyl-CoA (R03276, EC 5.1.2.3). Catalysed by 3-hydroxyacyl-CoA dehydrogenase / enoyl-CoA hydratase / 3-hydroxybutyryl-CoA epimerase: KV203_01450.
  (R)-3-Hydroxybutanoyl-CoA <=> Poly-beta-hydroxybutyrate. n (R)-3-Hydroxybutanoyl-CoA <=> Poly-beta-hydroxybutyrate + n CoA (R04254, EC 2.3.1.304). Catalysed by poly[(R)-3-hydroxyalkanoate] polymerase subunit PhaC: KV203_16355, KV203_19025.
